UMP biosynthesis via de novo pathway in Streptomyces swartbergensis

Class: Pyrimidine metabolism. Proteins placed by automatic annotation (unreviewed entries).

Sub-pathway: (S)-dihydroorotate from bicarbonate
Step 1 of 3: carbamoyl-phosphate synthase (glutamine-hydrolyzing) (EC 6.3.5.5); glutaminase (EC 3.5.1.2). Genes: carA (CA983_05560, A0A243SA36)
  hydrogencarbonate + L-glutamine + 2 ATP + H2O = carbamoyl phosphate + L-glutamate + 2 ADP + phosphate + 2 H(+) [RHEA:18633]
  L-glutamine + H2O = L-glutamate + NH4(+) [RHEA:15889]
Step 1 of 3: carbamoyl-phosphate synthase (glutamine-hydrolyzing) (EC 6.3.5.5); carbamoyl-phosphate synthase (ammonia) (EC 6.3.4.16). Genes: carB (CA983_05555, A0A243S8Z7)
  hydrogencarbonate + L-glutamine + 2 ATP + H2O = carbamoyl phosphate + L-glutamate + 2 ADP + phosphate + 2 H(+) [RHEA:18633]
  hydrogencarbonate + NH4(+) + 2 ATP = carbamoyl phosphate + 2 ADP + phosphate + 2 H(+) [RHEA:18029]
Step 2 of 3: aspartate carbamoyltransferase (EC 2.1.3.2). Genes: pyrB (CA983_05575, A0A243S967)
  carbamoyl phosphate + L-aspartate = N-carbamoyl-L-aspartate + phosphate + H(+) [RHEA:20013]
Step 3 of 3: dihydroorotase (EC 3.5.2.3). Genes: pyrC (CA983_05570, A0A243S9A1)
  (S)-dihydroorotate + H2O = N-carbamoyl-L-aspartate + H(+) [RHEA:24296]

Sub-pathway: orotate from (S)-dihydroorotate (quinone route)
Step 1 of 1: dihydroorotate dehydrogenase (quinone) (EC 1.3.5.2). Genes: pyrD (CA983_05550, A0A243S8Y8)
  (S)-dihydroorotate + a quinone = orotate + a quinol [RHEA:30187]

Sub-pathway: UMP from orotate
Step 1 of 2: orotate phosphoribosyltransferase (EC 2.4.2.10). Genes: pyrE (CA983_41455, A0A2C9ZKN4)
  orotidine 5'-phosphate + diphosphate = orotate + 5-phospho-alpha-D-ribose 1-diphosphate [RHEA:10380]
Step 2 of 2: orotidine-5'-phosphate decarboxylase (EC 4.1.1.23). Genes: pyrF (CA983_05545, A0A243S918)
  orotidine 5'-phosphate + H(+) = UMP + CO2 [RHEA:11596]
